Organism: Xenopus tropicalis

Inferred computationally, by protein orthology, from the curated human pathway; names of forms and residue numbers follow that pathway's proteins.

Steps (the source gives no order):

(1) Cleavage of 3-methyladenine by MPG glycosylase
MPG:3meA-dsDNA => MPG:AP-dsDNA + MADE
Takes place in: nucleoplasm
Enzyme or catalyst: MPG:3meA-dsDNA, DNA N-glycosylase activity (active unit: MPG) (EC 3.2.2)
Where:
  MPG:3meA-dsDNA = complex of MPG, Ghost homologue of 3meA-dsDNA
  MPG:AP-dsDNA = complex of MPG, Ghost homologue of AP-dsDNA
  MADE = 3-methyladenine
Evidence (PubMed): 9790531, 8284199, 9430628, 8475094, 1924375
Leads on, in another pathway, to: Displacement of MPG glycosylase by APEX1 at the AP site

(2) NEIL3 cleaves 5-guanidinohydantoin
NEIL3:Gh-DNA => NEIL3:AP-DNA + Gh
Takes place in: nucleoplasm
Enzyme or catalyst: NEIL3:Gh-DNA, DNA N-glycosylase activity (active unit: NEIL3) (EC 3.2.2)
Where:
  NEIL3:Gh-DNA = complex of NEIL3, Ghost homologue of Gh-DNA
  NEIL3:AP-DNA = complex of Ghost homologue of AP-DNA, NEIL3
  Gh = 5-guanidinohydantoin
Evidence (PubMed): 23755964, 20185759

(3) Cleavage of adenine mispaired with 8-oxoguanine by MUTYH
MUTYH:(8oxoG:Ade)-dsDNA => Ade + MUTYH:AP-dsDNA
Takes place in: nucleoplasm
Enzyme or catalyst: MUTYH:(8oxoG:Ade)-dsDNA, DNA N-glycosylase activity (active unit: MUTYH-3) (EC 3.2.2)
Where:
  MUTYH:(8oxoG:Ade)-dsDNA = complex of Ghost homologue of (8oxoG:Ade)-dsDNA, MUTYH-3
  Ade = adenine
  MUTYH:AP-dsDNA = complex of MUTYH-3, Ghost homologue of AP-dsDNA
Evidence (PubMed): 11121482, 10684930, 11433026
Leads on, in another pathway, to: Displacement of MUTYH glycosylase by APEX1 at the AP site

(4) Cleavage of hypoxanthine by MPG glycosylase
MPG:Hyp-dsDNA => MPG:AP-dsDNA + Hyp
Takes place in: nucleoplasm
Enzyme or catalyst: MPG:Hyp-dsDNA, DNA N-glycosylase activity (active unit: MPG) (EC 3.2.2)
Where:
  MPG:Hyp-dsDNA = complex of Ghost homologue of Hyp-dsDNA, MPG
  Hyp = hypoxanthine
Evidence (PubMed): 8016081
Leads on, in another pathway, to: Displacement of MPG glycosylase by APEX1 at the AP site

(5) NEIL3 cleaves spiroiminodihydantoin
NEIL3:Sp-DNA => NEIL3:AP-DNA + Sp
Takes place in: nucleoplasm
Enzyme or catalyst: NEIL3:Sp-DNA, DNA N-glycosylase activity (active unit: NEIL3) (EC 3.2.2)
Where:
  NEIL3:Sp-DNA = complex of Ghost homologue of Sp-DNA, NEIL3
  Sp = spiroiminodihydantoin
Evidence (PubMed): 23313161, 23755964

(6) Excision of 8-oxoguanine by OGG1 glycosylase
OGG1:(8oxoG:Cyt)-dsDNA => OGUA + OGG1:AP-dsDNA
Takes place in: nucleoplasm
Enzyme or catalyst: OGG1:(8oxoG:Cyt)-dsDNA, oxidized purine nucleobase lesion DNA N-glycosylase activity (active unit: OGG1) (EC 3.2.2.23)
Where:
  OGG1:(8oxoG:Cyt)-dsDNA = complex of OGG1, Ghost homologue of (8oxoG:Cyt)-dsDNA
  OGUA = 8-oxoguanine
  OGG1:AP-dsDNA = complex of OGG1, Ghost homologue of AP-dsDNA
Evidence (PubMed): 9187114, 9207108, 9223306, 9223305, 9321410, 10706276
Leads on, in another pathway, to: Displacement of OGG1 glycosylase by APEX1 at the AP site; NEIL1,NEIL2 displace OGG1 from AP-dsDNA

(7) Cleavage of ethenoadenine by MPG glycosylase
MPG:EtAD-dsDNA => MPG:AP-dsDNA + EtAD
Takes place in: nucleoplasm
Enzyme or catalyst: MPG:EtAD-dsDNA, DNA N-glycosylase activity (active unit: MPG) (EC 3.2.2)
Where:
  MPG:EtAD-dsDNA = complex of MPG, Ghost homologue of EtAD-dsDNA
  EtAD = 1H-imidazo[2,1-i]purine
Evidence (PubMed): 8110764, 7479006
Leads on, in another pathway, to: Displacement of MPG glycosylase by APEX1 at the AP site

(8) NEIL3 cleaves 5-guanidinohydantoin (Gh) from damaged telomeric DNA
NEIL3:Gh-Telomeric DNA:Shelterin => Gh + NEIL3:AP-Telomeric DNA:Shelterin
Takes place in: nucleoplasm
Enzyme or catalyst: NEIL3:Gh-Telomeric DNA:Shelterin, DNA N-glycosylase activity (active unit: NEIL3) (EC 3.2.2)
Where:
  NEIL3:Gh-Telomeric DNA:Shelterin = complex of Gh-Telomeric DNA:Shelterin, NEIL3
  Gh-Telomeric DNA:Shelterin = complex of POT1, Gh-Telomeric DNA, Nucleosome, Shelterin complex
  Gh-Telomeric DNA = complex of Ghost homologue of Gh-Telomeric G-strand, ligated C-strand Okazaki fragment
  Nucleosome = complex of 2 h4c3, 2 Histone H2B, 2 Ghost homologue of HIST3H3, 2 Histone H2A
  Histone H2B = any of h2bc11, Homologues of HIST3H2BB
  Homologues of HIST3H2BB = any of LOC100498553, LOC116411635, h2bc21, LOC100486870, h2bc11
  Histone H2A = any of h2ac17, Homologues of HIST1H2AB, Homologues of HIST1H2AJ, LOC100486672(2-129)
  Homologues of HIST1H2AB = any of LOC100487067(2-130), LOC100485548, LOC100487632(2-130), LOC116407737(2-130), h2ac13, LOC116411633, h2ax.2
  Homologues of HIST1H2AJ = any of LOC100487067(2-128), LOC100487632(2-128), LOC116407737(2-128)
  Shelterin complex = complex of POT1, TERF2 homodimer, TERF1 homodimer, 2 terf2ip, ACD, TINF2
  TERF2 homodimer = complex of 2 Ghost homologue of TERF2
  TERF1 homodimer = complex of 2 TERF1
  NEIL3:AP-Telomeric DNA:Shelterin = complex of AP-Telomeric DNA:Shelterin, NEIL3
  AP-Telomeric DNA:Shelterin = complex of POT1, AP-Telomeric DNA, Nucleosome, Shelterin complex
  AP-Telomeric DNA = complex of Ghost homologue of AP-Telomeric G-strand, ligated C-strand Okazaki fragment
Evidence (PubMed): 28854357, 28575236, 22365498
Follows, from another pathway: NEIL3 recognizes and binds to 5-guanidinohydantoin (Gh) in telomeric DNA

Members (24): LOC100485548, LOC100486672, LOC100486870, LOC100487067, LOC100487632, LOC100498553, LOC116407737, LOC116411633, LOC116411635, acd, h2ac13, h2ac17, h2ax.2, h2bc11, h2bc21, h4c3, mpg, mutyh, neil3, ogg1, pot1, terf1, terf2ip, tinf2

Name of the pathway: Cleavage of the damaged purine
Reactome R-XTR-110331; GO: depurination (GO:0045007)

Parent pathway: Depurination

Evidence (PubMed): 8016081, 10583946